MapMan bin: Nucleotide metabolism > deoxynucleotides > catabolism
Species: Micromonas commoda
Database: MapMan bin assignment (PLAZA 5.0)
Identifier: 6.3.3
Parent bin: Nucleotide metabolism > deoxynucleotides
Child terms with annotated genes: Nucleotide metabolism > deoxynucleotides > catabolism > dCMP deaminase (1); Nucleotide metabolism > deoxynucleotides > catabolism > deoxyuridine triphosphatase (DUT) (1); Nucleotide metabolism > deoxynucleotides > catabolism > deoxyguanidine triphosphatase (VEN4) (1)

Nucleotide metabolism > deoxynucleotides > catabolism > dCMP deaminase (1):
MCO04G397

Nucleotide metabolism > deoxynucleotides > catabolism > deoxyuridine triphosphatase (DUT) (1):
- MCO05G374

Nucleotide metabolism > deoxynucleotides > catabolism > deoxyguanidine triphosphatase (VEN4) (1):
MCO11G698
